MapMan bin: RNA biosynthesis > DNA-binding transcriptional regulation > beta-barrel DNA-binding domain > ARF transcription factor
Species: Solanum tuberosum
Database: MapMan bin assignment (Mercator4 v7, UniTato)
Identifier: 14.5.9.1
Parent bin: RNA biosynthesis > DNA-binding transcriptional regulation > beta-barrel DNA-binding domain

Genes assigned to this bin (25):
Soltu.DM.01G035200, Soltu.DM.01G042050, Soltu.DM.02G004720, Soltu.DM.02G004730, Soltu.DM.02G004740, Soltu.DM.02G004750, Soltu.DM.02G016930, Soltu.DM.03G003160, Soltu.DM.03G032540, Soltu.DM.04G036350, Soltu.DM.05G019150, Soltu.DM.05G026740, Soltu.DM.06G030530, Soltu.DM.07G006060, Soltu.DM.07G013020, Soltu.DM.07G014330, Soltu.DM.08G004810, Soltu.DM.08G029550, Soltu.DM.09G005830, Soltu.DM.10G021050, Soltu.DM.11G010540, Soltu.DM.11G022570, Soltu.DM.11G022970, Soltu.DM.12G011580, Soltu.DM.12G023940
